Organism: Micromonospora coxensis. Proteins placed by automatic annotation (unreviewed entries).

Other members. Genes: GA0070614_1310 (A0A1C5HH68)

Pathway: hopanoid biosynthesis (secondary metabolite biosynthesis) in Micromonospora coxensis.
